AGORA2 Acidaminococcus massiliensis Marseille P2828: Alanine and aspartate metabolism
Organism: Acidaminococcus massiliensis Marseille P2828
7 reactions and 12 genes.

1. Alanine Racemase (ALAR), EC 5.1.1.1
   L-alanine ⇌ D-alanine  (cytosol)
   Genes: alr [BQ2657_RS02560] or alr [BQ2657_RS11940]

2. D-alanine--D-alanine ligase (EC 6.3.2.4) (ALAALA)
   2 D-alanine + ATP → ADP + D-Alanyl-D-alanine + H+ + phosphate  (cytosol)
   Genes: BQ2657_RS10515

3. L-Asparagine Amidohydrolase / Cyanoamino Acid Metabolism / Nitrogen Metabolism Ec:3.5.1.1 Ec:3.5.1.38 (r0127)
   L-asparagine + H2O → L-aspartate + Ammonium  (cytosol)
   Genes: BQ2657_RS02875

4. Argininosuccinate Synthase (ARGSS), EC 6.3.4.5
   L-aspartate + ATP + L-citrulline → AMP + N(omega)-(L-Arginino)succinate + H+ + Diphosphate  (cytosol)
   Genes: BQ2657_RS12525

5. Argininosuccinate Lyase (ARGSL), EC 4.3.2.1
   N(omega)-(L-Arginino)succinate ⇌ L-arginine + Fumarate  (cytosol)
   Genes: argH [BQ2657_RS12520]

6. L-aspartase (ASPT), EC 4.3.1.1
   L-aspartate → Fumarate + Ammonium  (cytosol)
   Genes: BQ2657_RS03585

7. Aspartate Transaminase (ASPTA), EC 2.6.1.1
   2-Oxoglutarate + L-aspartate ⇌ L-glutamate + Oxaloacetate  (cytosol)
   Genes: (BQ2657_RS07220 or pdxR [BQ2657_RS03505] or BQ2657_RS11050 or BQ2657_RS08095 or BQ2657_RS02550) or BQ2657_RS11300 or (BQ2657_RS11050 or BQ2657_RS07220)

Genes: BQ2657_RS10515, alr, argH, BQ2657_RS12525, BQ2657_RS03585, BQ2657_RS07220, pdxR, BQ2657_RS11050, BQ2657_RS08095, BQ2657_RS02550, BQ2657_RS11300, BQ2657_RS02875